# Terpenoid backbone biosynthesis - Oncorhynchus nerka (sockeye salmon)
KEGG pathway one00900
Organism: Oncorhynchus nerka (sockeye salmon) (Eukaryotes > Animals > Fishes > other Teleostei)
The steps and any description are KEGG's general ones. This genome's genes are matched to them by orthology.
Class: Metabolism > Metabolism of terpenoids and polyketides

Terpenoids, also known as isoprenoids, are a large class of natural products consisting of isoprene (C5) units. There are two biosynthetic pathways, the mevalonate pathway and the non-mevalonate pathway or the MEP/DOXP pathway, for the terpenoid building blocks: isopentenyl diphosphate (IPP) and dimethylallyl diphosphate (DMAPP). The action of prenyltransferases then generates higher-order building blocks: geranyl diphosphate (GPP), farsenyl diphosphate (FPP), and geranylgeranyl diphosphate (GGPP), which are the precursors of monoterpenoids (C10), sesquiterpenoids (C15), and diterpenoids (C20), respectively. Condensation of these building blocks gives rise to the precursors of sterols (C30) and carotenoids (C40). The MEP/DOXP pathway is absent in higher animals and fungi, but in green plants the MEP/DOXP and mevalonate pathways co-exist in separate cellular compartments. The MEP/DOXP pathway, operating in the plastids, is responsible for the formation of essential oil monoterpenes and linalyl acetate, some sesquiterpenes, diterpenes, and carotenoids and phytol. The mevalonate pathway, operating in the cytosol, gives rise to triterpenes, sterols, and most sesquiterpenes.

[C5 isoprenoid biosynthesis, mevalonate pathway (module M00095, complete in this genome)]
Step 1: Acetyl-CoA <=> Acetoacetyl-CoA. 2 Acetyl-CoA <=> CoA + Acetoacetyl-CoA (R00238, EC 2.3.1.9). Catalysed by acetyl-CoA C-acetyltransferase: acat1 (115135873), acat2 (115139309).
Step 2: Acetoacetyl-CoA + Acetyl-CoA => (S)-3-Hydroxy-3-methylglutaryl-CoA. (S)-3-Hydroxy-3-methylglutaryl-CoA + CoA <=> Acetyl-CoA + H2O + Acetoacetyl-CoA (R01978, EC 2.3.3.10). Catalysed by hydroxymethylglutaryl-CoA synthase: hmgcs1 (115118093).
Step 3: (S)-3-Hydroxy-3-methylglutaryl-CoA => (R)-Mevalonate. (R)-Mevalonate + CoA + 2 NADP+ <=> (S)-3-Hydroxy-3-methylglutaryl-CoA + 2 NADPH + 2 H+ (R02082, EC 1.1.1.34). Catalysed by hydroxymethylglutaryl-CoA reductase (NADPH): 115121148, hmgcra (115140349).
Step 4: (R)-Mevalonate => (R)-5-Phosphomevalonate. ATP + (R)-Mevalonate <=> ADP + (R)-5-Phosphomevalonate (R02245, EC 2.7.1.36). Catalysed by mevalonate kinase: mvk (115110986), mvk (115139767).
Step 5: (R)-5-Phosphomevalonate => (R)-5-Diphosphomevalonate. ATP + (R)-5-Phosphomevalonate <=> ADP + (R)-5-Diphosphomevalonate (R03245, EC 2.7.4.2). Catalysed by phosphomevalonate kinase: pmvk (115103280).
Step 6: (R)-5-Diphosphomevalonate => Isopentenyl diphosphate. ATP + (R)-5-Diphosphomevalonate <=> ADP + Orthophosphate + Isopentenyl diphosphate + CO2 (R01121, EC 4.1.1.33). Catalysed by diphosphomevalonate decarboxylase: 115112357, 115112379.
Step 7: Isopentenyl diphosphate <=> Dimethylallyl diphosphate (R01123, EC 5.3.3.2). Catalysed by isopentenyl-diphosphate Delta-isomerase: idi1 (115105087).

[C10-C20 isoprenoid biosynthesis, bacteria (module M00364, partly present)]
Step 1: Dimethylallyl diphosphate + Isopentenyl diphosphate => Geranyl diphosphate. Dimethylallyl diphosphate + Isopentenyl diphosphate <=> Diphosphate + Geranyl diphosphate (R01658, EC 2.5.1.1). Catalysed by farnesyl diphosphate synthase: fdps (115123124).
Step 2: Geranyl diphosphate + Isopentenyl diphosphate => trans,trans-Farnesyl diphosphate. Geranyl diphosphate + Isopentenyl diphosphate <=> Diphosphate + trans,trans-Farnesyl diphosphate (R02003, EC 2.5.1.10). Catalysed by farnesyl diphosphate synthase: fdps.
Step 3: trans,trans-Farnesyl diphosphate + Isopentenyl diphosphate => Geranylgeranyl diphosphate. Reaction R02061. No gene is listed for this step.

[Further reactions]
  trans,trans-Farnesyl diphosphate => ditrans,polycis-Polyprenyl diphosphate. trans,trans-Farnesyl diphosphate + n Isopentenyl diphosphate <=> ditrans,polycis-Polyprenyl diphosphate + n Diphosphate (R05556, EC 2.5.1.87). Catalysed by ditrans,polycis-polyprenyl diphosphate synthase: 115105307, 115141196; dehydrodolichyl diphosphate syntase complex subunit NUS1: nus1 (115107733), nus1 (115139438).
  trans,trans-Farnesyl diphosphate => all-trans-Decaprenyl diphosphate. trans,trans-Farnesyl diphosphate + 7 Isopentenyl diphosphate <=> all-trans-Decaprenyl diphosphate + 7 Diphosphate (R09249, EC 2.5.1.91). Catalysed by decaprenyl-diphosphate synthase subunit 1: 115117881, 115130273; decaprenyl-diphosphate synthase subunit 2: pdss2 (115146103).
  trans,trans-Farnesyl diphosphate => S-Farnesyl protein. trans,trans-Farnesyl diphosphate + Protein-cysteine <=> S-Farnesyl protein + Diphosphate (R09844, EC 2.5.1.58). Catalysed by protein farnesyltransferase subunit beta: fntb (115115079); protein farnesyltransferase/geranylgeranyltransferase type-1 subunit alpha: 115129572, 115130838.
  S-Farnesyl protein => Protein C-terminal S-farnesyl-L-cysteine. S-Farnesyl protein + H2O <=> Protein C-terminal S-farnesyl-L-cysteine + Peptide (R09845, EC 3.4.24.84). Catalysed by STE24 endopeptidase: 115138300, zmpste24 (115146681); intramembrane prenyl-peptidase: 115133653, 115138189.
  Protein C-terminal S-farnesyl-L-cysteine => Protein C-terminal S-farnesyl-L-cysteine methyl ester. S-Adenosyl-L-methionine + Protein C-terminal S-farnesyl-L-cysteine <=> S-Adenosyl-L-homocysteine + Protein C-terminal S-farnesyl-L-cysteine methyl ester (R04496, EC 2.1.1.100). Catalysed by protein-S-isoprenylcysteine O-methyltransferase: 115101646, 115132001.
  Farnesylcysteine => 2-trans,6-trans-Farnesal. Farnesylcysteine + Oxygen + H2O <=> 2-trans,6-trans-Farnesal + L-Cysteine + Hydrogen peroxide (R09562, EC 1.8.3.5, 1.8.3.6). Catalysed by prenylcysteine oxidase / farnesylcysteine lyase: pcyox1l (115104619), pcyox1 (115124212).

[Compounds on the reference map, across all species]
Pyruvate; Acetyl-CoA; D-Glyceraldehyde 3-phosphate; Isopentenyl diphosphate; Dimethylallyl diphosphate; Acetoacetyl-CoA; Geranyl diphosphate; Geranylgeranyl diphosphate; (S)-3-Hydroxy-3-methylglutaryl-CoA; (R)-Mevalonate; trans,trans-Farnesyl diphosphate; (R)-5-Phosphomevalonate; (2E,6E)-Farnesol; (R)-5-Diphosphomevalonate; all-trans-Hexaprenyl diphosphate; cis-1,4-Polyisoprene; 2-trans,6-trans-Farnesal; all-trans-Nonaprenyl diphosphate; all-trans-Octaprenyl diphosphate; all-trans-Heptaprenyl diphosphate; all-trans-Pentaprenyl diphosphate; Protein C-terminal S-farnesyl-L-cysteine; di-trans,poly-cis-Undecaprenyl diphosphate; Protein C-terminal S-farnesyl-L-cysteine methyl ester; Phytyl diphosphate; ditrans,polycis-Polyprenyl diphosphate; Polyprenol; 2-C-Methyl-D-erythritol 4-phosphate; 4-(Cytidine 5'-diphospho)-2-C-methyl-D-erythritol; 2-Phospho-4-(cytidine 5'-diphospho)-2-C-methyl-D-erythritol; 1-Deoxy-D-xylulose 5-phosphate; 2-C-Methyl-D-erythritol 2,4-cyclodiphosphate; 1-Hydroxy-2-methyl-2-butenyl 4-diphosphate; Isoprene; 2-cis,6-trans-Farnesyl diphosphate; all-trans-Decaprenyl diphosphate; trans,octacis-Decaprenyl diphosphate; Farnesylcysteine; 2-cis,6-cis-Farnesyl diphosphate; tritrans,heptacis-Undecaprenyl diphosphate; trans,polycis-Polyprenyl diphosphate; S-Farnesyl protein; trans,trans-Farnesyl phosphate; Isopentenyl phosphate; (R)-Mevalonate 3-phosphate; (R)-Mevalonate 3,5-bisphosphate; trans-Anhydromevalonate 5-phosphate

[Modules complete in this genome]
  C5 isoprenoid biosynthesis, mevalonate pathway (M00095)

[Related pathways]
  Glycolysis / Gluconeogenesis; Steroid biosynthesis; Ubiquinone and other terpenoid-quinone biosynthesis; Cysteine and methionine metabolism; N-Glycan biosynthesis
